KBase model GCF_001705175.1: Nitrogen metabolism
Organism: Flavobacterium anhuiense
3 reactions and 5 genes.
The model file names no subsystems; reactions are grouped by the subsystem or pathway that their identifiers have in BiGG, VMH, KEGG or MetaCyc, so a group may be only a fragment of its pathway.

1. ammonium-hydroxide:NADP+ oxidoreductase, EC 1.6.6.-, 1.7.1.15, 1.7.1.4
   3 NADH + 5 H+ + Nitrite → 2 H2O + 3 NAD + NH3  (cytosol)
   Genes: nirD and BB050_RS14580 and nirB

2. carbonate hydro-lyase (carbon-dioxide-forming), EC 4.2.1.1
   H+ + H2CO3 ⇌ H2O + CO2  (cytosol)
   Genes: BB050_RS13985 and can
   KEGG R00132

3. Nitrite reductase (NAD(P)H), EC 1.7.1.4
   3 NADPH + 5 H+ + Nitrite → 2 H2O + 3 NADP + NH3  (cytosol)
   Genes: nirB or nirD